Methylglyoxal degradation in Lodderomyces parapsilosis CDC317

Class: Secondary metabolite metabolism. Proteins placed by automatic annotation (unreviewed entries).

Sub-pathway: (R)-lactate from methylglyoxal
Step 1 of 2: lactoylglutathione lyase (EC 4.4.1.5). Genes: CPAR2_105780 (G8B7V7)
  (R)-S-lactoylglutathione = methylglyoxal + glutathione [RHEA:19069]
Step 2 of 2: hydroxyacylglutathione hydrolase (EC 3.1.2.6). Genes: CPAR2_407100 (G8BJU2)
  an S-(2-hydroxyacyl)glutathione + H2O = a 2-hydroxy carboxylate + glutathione + H(+) [RHEA:21864]
